Protein homeostasis > ubiquitin-proteasome system > ubiquitin-fold protein conjugation > Cullin-based ubiquitylation complexes > SKP1-CUL1-FBX (SCF) E3 ubiquitin ligase complexes > F-BOX substrate adaptor activities > substrate adaptor (EDL)
Oryza sativa ssp. indica, MapMan bin assignment (PLAZA 5.0)

Identifier: 19.2.2.8.1.4.2
Parent bin: Protein homeostasis > ubiquitin-proteasome system > ubiquitin-fold protein conjugation > Cullin-based ubiquitylation complexes > SKP1-CUL1-FBX (SCF) E3 ubiquitin ligase complexes > F-BOX substrate adaptor activities

Genes assigned to this bin (3):
- OsR498G0714699700.01
- OsR498G0306247200.01
- OsR498G0511097400.01
